Virion - Herpesvirus - Vidua chalybeata (village indigobird)
KEGG pathway vcha03266
Organism: Vidua chalybeata (village indigobird) (Eukaryotes > Animals > Birds > Passeriformes)
The steps and any description are KEGG's general ones. This genome's genes are matched to them by orthology.
Only part of this genome's gene assignments is listed here.
Class: Genetic Information Processing > Information processing in viruses

Genes
* IDE (128791277): insulysin [K01408; EC 3.4.24.56]
* NECTIN1 (128799163): poliovirus receptor-related protein 1 [K06081]
* ITGA5 (128801428): integrin alpha 5 [K06484]
* ITGB3 (128800228): integrin beta 3 [K06493]
* IGF2R (128785090): insulin-like growth factor 2 receptor [K06564]
